Protoporphyrin-IX biosynthesis in Streptomyces ferrugineus

Class: Porphyrin-containing compound metabolism. Proteins placed by automatic annotation (unreviewed entries).

Sub-pathway: 5-aminolevulinate from L-glutamyl-tRNA(Glu)
Step 1 of 2: glutamyl-tRNA reductase (EC 1.2.1.70). Genes: hemA (IM697_41770, A0A7M2SJC7)
  (S)-4-amino-5-oxopentanoate + tRNA(Glu) + NADP(+) = L-glutamyl-tRNA(Glu) + NADPH + H(+) [RHEA:12344]
Step 2 of 2: glutamate-1-semialdehyde 2,1-aminomutase (EC 5.4.3.8). Genes: hemL (IM697_41515, A0A7M2SJ88)
  (S)-4-amino-5-oxopentanoate = 5-aminolevulinate [RHEA:14265]

Sub-pathway: coproporphyrinogen-III from 5-aminolevulinate
Step 1 of 4: porphobilinogen synthase (EC 4.2.1.24). Genes: hemB (IM697_41750, A0A7M2SJC1)
  2 5-aminolevulinate = porphobilinogen + 2 H2O + H(+) [RHEA:24064]
Step 4 of 4: uroporphyrinogen decarboxylase (EC 4.1.1.37). Genes: hemE (IM697_33060, A0A7M2SEZ1)
  uroporphyrinogen III + 4 H(+) = coproporphyrinogen III + 4 CO2 [RHEA:19865]
